Organism: Erigeron canadensis
Source: MapMan bin assignment (PLAZA 5.0)

Genes assigned to this bin (2):
- ECA234G1179
- ECA248G1159

MapMan bin: RNA processing > organelle machinery > pre-mRNA splicing > mitochondrial RNA splicing > group-II intron splicing > splicing factor (mTERF)
Identifier: 16.11.4.2.1.5
Parent bin: RNA processing > organelle machinery > pre-mRNA splicing > mitochondrial RNA splicing > group-II intron splicing
